Pathway: Sphingolipid metabolism - Sphingobacterium zhuxiongii
KEGG pathway sphe00600
Organism: Sphingobacterium zhuxiongii (Prokaryotes > Bacteria > Bacteroidota > Sphingobacterium)
The steps and any description are KEGG's general ones. This genome's genes are matched to them by orthology.
Class: Metabolism > Lipid metabolism

Reactions
Palmitoyl-CoA => 3-Dehydrosphinganine. Palmitoyl-CoA + L-Serine <=> 3-Dehydrosphinganine + CoA + CO2 (R01281, EC 2.3.1.50). Catalysed by serine palmitoyltransferase: GFH32_03895.
3-Dehydrosphinganine => Oxidized ceramide. 3-Dehydrosphinganine + Acyl-CoA <=> Oxidized ceramide + CoA (R13552, EC 2.3.1.-). Catalysed by bacterial ceramide synthase: GFH32_03900.
Oxidized ceramide <=> Dihydroceramide (R13564, EC 1.-.-.-). Catalysed by ceramide reductase: GFH32_03905.
Glucosylceramide => N-Acylsphingosine. Glucosylceramide + H2O <=> D-Glucose + N-Acylsphingosine (R01498, EC 3.2.1.45). Catalysed by glucosylceramidase: GFH32_02385.
Lactosylceramide => Glucosylceramide. Lactosylceramide + H2O <=> Glucosylceramide + D-Galactose (R03355, EC 3.2.1.23). Catalysed by beta-galactosidase: GFH32_02600, GFH32_12385.
Gangliotriaosylceramide-II3 sulfate => Lactosylceramide sulfate. Gangliotriaosylceramide-II3 sulfate + H2O <=> Lactosylceramide sulfate + N-Acetyl-D-galactosamine (R12963, EC 3.2.1.52). Catalysed by hexosaminidase: GFH32_16190.
GM4 => Galactosylceramide. Galactosylceramide + N-Acetylneuraminate <=> GM4 + H2O (R04018, EC 3.2.1.18). Catalysed by sialidase-1: GFH32_00760.
Globoside => alpha-D-Galactosyl-(1->4)-beta-D-galactosyl-(1->4)-beta-D-glucosyl-(1<->1)-ceramide. alpha-D-Galactosyl-(1->4)-beta-D-galactosyl-(1->4)-beta-D-glucosyl-(1<->1)-ceramide + N-Acetyl-D-galactosamine <=> Globoside + H2O (R04184, EC 3.2.1.52). Catalysed by hexosaminidase: GFH32_16190.
N-Acetyl-D-galactosaminyl-(N-acetylneuraminyl)-D-galactosyl-D-glucosylceramide => GM3. N-Acetyl-D-galactosaminyl-(N-acetylneuraminyl)-D-galactosyl-D-glucosylceramide + H2O <=> GM3 + N-Acetyl-D-galactosamine (R04586, EC 3.2.1.52). Catalysed by hexosaminidase: GFH32_16190.
GM3 => Lactosylceramide. Lactosylceramide + N-Acetylneuraminate <=> GM3 + H2O (R03491, EC 3.2.1.18). Catalysed by sialidase-1: GFH32_00760.
GA2 => Lactosylceramide. GA2 + H2O <=> Lactosylceramide + N-Acetyl-D-galactosamine (R03492, EC 3.2.1.52). Catalysed by hexosaminidase: GFH32_16190.
D-Glucosylsphingosine => Sphingosine. D-Glucosylsphingosine + H2O <=> D-Glucose + Sphingosine (R13178, EC 3.2.1.45). Catalysed by glucosylceramidase: GFH32_02385.

Compounds on the reference map, across all species
L-Serine; Palmitoyl-CoA; N-Acylsphingosine; Sphingosine; Ethanolamine phosphate; Sphingomyelin; Sphinganine; Sphinganine 1-phosphate; Glucosylceramide; Lactosylceramide; Psychosine; Galactosylceramide; 3-Dehydrosphinganine; Ceramide 1-phosphate; D-Glucosylsphingosine; Globoside; Lactosylceramide sulfate; Sphingosyl-phosphocholine; GM3; alpha-D-Galactosyl-(1->4)-beta-D-galactosyl-(1->4)-beta-D-glucosyl-(1<->1)-ceramide; N-Acetyl-D-galactosaminyl-(N-acetylneuraminyl)-D-galactosyl-D-glucosylceramide; D-Galactosyl-N-acetyl-D-galactosaminyl-(N-acetylneuraminyl)-D-galactosyl-D-glucosylceramide; Ceramide 2-aminoethylphosphonate; Ceramide phosphoethanolamine; Sphingosine 1-phosphate; Sulfatide; Digalactosylceramide; Digalactosylceramide sulfate; GM4; GA2; GA1; Dihydroceramide; Phytosphingosine; Phytoceramide; Gangliotriaosylceramide-II3 sulfate

Related pathways
Glycine, serine and threonine metabolism
